AGORA2 Citrobacter freundii ERR2221339: Purine synthesis
Organism: Citrobacter freundii ERR2221339
13 reactions and 12 genes.

1. adenylsuccinate lyase (ADSL1r), EC 4.3.2.2
   N6-(1,2-Dicarboxyethyl)-AMP <=> AMP + Fumarate  (cytosol)
   Genes: ERR2221339.contigs.RAST.CDS.955
   Rhea 16856; KEGG R01083; MetaNetX MNXR95493

2. adenylosuccinate lyase (ADSL2r), EC 4.3.2.2
   (S)-2-[5-Amino-1-(5-phospho-D-ribosyl)imidazole-4-carboxamido]succinate <=> 5-Amino-1-(5-Phospho-D-ribosyl)imidazole-4-carboxamide + Fumarate  (cytosol)
   Genes: ERR2221339.contigs.RAST.CDS.955
   MetaNetX MNXR95494

3. Phosphoribosylaminoimidazolecarboxamide Formyltransferase (AICART), EC 2.1.2.3
   10-Formyltetrahydrofolate + 5-Amino-1-(5-Phospho-D-ribosyl)imidazole-4-carboxamide <=> 5-Formamido-1-(5-phospho-D-ribosyl)imidazole-4-carboxamide + 5,6,7,8-Tetrahydrofolate  (cytosol)
   Genes: ERR2221339.contigs.RAST.CDS.56 and ERR2221339.contigs.RAST.CDS.56
   Rhea 22195; KEGG R04560; MetaNetX MNXR95639

4. IMP Cyclohydrolase (IMPC), EC 2.1.2.3, 3.5.4.10
   Water + IMP <=> 5-Formamido-1-(5-phospho-D-ribosyl)imidazole-4-carboxamide  (cytosol)
   Genes: ERR2221339.contigs.RAST.CDS.56 and ERR2221339.contigs.RAST.CDS.56
   Rhea 18448; KEGG R01127; MetaNetX MNXR100783

5. Glutamine Phosphoribosyldiphosphate Amidotransferase (GLUPRT), EC 2.4.2.14
   L-glutamine + Water + 5-Phospho-alpha-D-ribose 1-diphosphate => L-glutamate + Diphosphate + 5-Phospho-beta-D-ribosylamine  (cytosol)
   Genes: ERR2221339.contigs.RAST.CDS.3212
   Rhea 14908; KEGG R01072; MetaNetX MNXR100287

6. phosphoribosylglycinamide synthetase (PRAGS), EC 6.3.4.13
   ATP + Glycine + 5-Phospho-beta-D-ribosylamine => ADP + N1-(5-Phospho-D-ribosyl)glycinamide + proton + hydrogenphosphate  (cytosol)
   Genes: ERR2221339.contigs.RAST.CDS.55
   MetaNetX MNXR69784

7. phosphoribosylglycinamide formyltransferase, irreversible (GARFTi), EC 2.1.2.2
   10-Formyltetrahydrofolate + N1-(5-Phospho-D-ribosyl)glycinamide => N2-Formyl-N1-(5-phospho-D-ribosyl)glycinamide + proton + 5,6,7,8-Tetrahydrofolate  (cytosol)
   Genes: ERR2221339.contigs.RAST.CDS.3034
   MetaNetX MNXR2551

8. Phosphoribosylformylglycinamidine Synthase (PRFGS), EC 6.3.5.3
   ATP + N2-Formyl-N1-(5-phospho-D-ribosyl)glycinamide + L-glutamine + Water => ADP + 2-(Formamido)-N1-(5-phospho-D-ribosyl)acetamidine + L-glutamate + proton + hydrogenphosphate  (cytosol)
   Genes: ERR2221339.contigs.RAST.CDS.2970 and ERR2221339.contigs.RAST.CDS.2970 and unknown gene
   MetaNetX MNXR103165

9. phosphoribosylaminoimidazole synthase (PRAIS), EC 6.3.3.1
   ATP + 2-(Formamido)-N1-(5-phospho-D-ribosyl)acetamidine => ADP + 5-amino-1-(5-phospho-D-ribosyl)imidazole + 2 proton + hydrogenphosphate  (cytosol)
   Genes: ERR2221339.contigs.RAST.CDS.3035
   MetaNetX MNXR103157

10. Phosphoribosylaminoimidazole carboxylase (AIRC4), EC 4.1.1.21
   5-amino-1-(5-phospho-D-ribosyl)imidazole + ATP + Bicarbonate => 5-amino-1-(5-phospho-D-ribosyl)imidazole-4-carboxylate + ADP + proton + hydrogenphosphate  (cytosol)
   Genes: ERR2221339.contigs.RAST.CDS.2671 and ERR2221339.contigs.RAST.CDS.2672
   MetaNetX MNXR79878

11. phosphoribosylaminoimidazolesuccinocarboxamide synthase (PRASCSi), EC 6.3.2.6
   5-amino-1-(5-phospho-D-ribosyl)imidazole-4-carboxylate + L-aspartate + ATP => (S)-2-[5-Amino-1-(5-phospho-D-ribosyl)imidazole-4-carboxamido]succinate + ADP + proton + hydrogenphosphate  (cytosol)
   Genes: ERR2221339.contigs.RAST.CDS.3050
   MetaNetX MNXR103158

12. GAR transformylase-T (GART), EC 2.1.2.-
   ATP + Formate + N1-(5-Phospho-D-ribosyl)glycinamide => ADP + N2-Formyl-N1-(5-phospho-D-ribosyl)glycinamide + proton + hydrogenphosphate  (cytosol)
   Genes: ERR2221339.contigs.RAST.CDS.4708
   MetaNetX MNXR2552

13. Insosine Kinase (INSK), EC 2.7.1.73
   ATP + Inosine => ADP + proton + IMP  (cytosol)
   Genes: ERR2221339.contigs.RAST.CDS.2704
   Rhea 21143; KEGG R01131; MetaNetX MNXR100845